# Protein biosynthesis > organelle machinery > mitochondrial ribosome > large ribosomal subunit proteome > component mtRPL36

Organism: Oryza alta
Source: MapMan bin assignment (PLAZA 5.0)

Genes assigned to this bin (2):
- GWHGAZTO027287
- GWHGAZTO077167

Identifier: 17.7.1.1.29
Parent bin: Protein biosynthesis > organelle machinery > mitochondrial ribosome > large ribosomal subunit proteome
